# beta-Alanine metabolism - Planktothrix rubescens
KEGG pathway prun00410
Organism: Planktothrix rubescens (Prokaryotes > Bacteria > Cyanobacteriota > Planktothrix)
Genes are placed on KEGG's reference pathway by orthology. The organism may not use every step.
Class: Metabolism > Metabolism of other amino acids

[Reactions]
- 3-Oxopropanoate => Acetyl-CoA. 3-Oxopropanoate + CoA + NAD+ <=> Acetyl-CoA + CO2 + NADH + H+ (R00705, EC 1.2.1.18, 1.2.1.27). Catalysed by malonate-semialdehyde dehydrogenase (acetylating) / methylmalonate-semialdehyde dehydrogenase: iolA2 (PCC7821_00473).
- 3-Oxopropanoate => Acetyl-CoA. 3-Oxopropanoate + CoA + NADP+ <=> Acetyl-CoA + CO2 + NADPH + H+ (R00706, EC 1.2.1.18). Catalysed by malonate-semialdehyde dehydrogenase (acetylating) / methylmalonate-semialdehyde dehydrogenase: iolA2.
- beta-Alanine <=> 3-Oxopropanoate. beta-Alanine + 2-Oxoglutarate <=> 3-Oxopropanoate + L-Glutamate (R00908, EC 2.6.1.19). Catalysed by 4-aminobutyrate aminotransferase: gabT (PCC7821_05130).
- beta-Alanine => Pantothenate. ATP + (R)-Pantoate + beta-Alanine <=> AMP + Diphosphate + Pantothenate (R02473, EC 6.3.2.1). Catalysed by pantoate ligase / CMP/dCMP kinase: panC_cmk (PCC7821_04712).
- L-Aspartate => beta-Alanine. L-Aspartate <=> beta-Alanine + CO2 (R00489, EC 4.1.1.11). Catalysed by aspartate 1-decarboxylase: panD (PCC7821_01796).
- 3-Ureidopropionate <=> beta-Alanine. 3-Ureidopropionate + H2O <=> beta-Alanine + CO2 + Ammonia (R00905, EC 3.5.1.6). Catalysed by beta-ureidopropionase / N-carbamoyl-L-amino-acid hydrolase: amaB (PCC7821_00712).
- 3-Aminopropanal => beta-Alanine. 3-Aminopropanal + NAD+ + H2O <=> beta-Alanine + NADH + H+ (R00904, EC 1.2.1.3). Catalysed by aldehyde dehydrogenase (NAD+): ywdH (PCC7821_00215).
- 4-Aminobutyraldehyde => 4-Aminobutanoate. 4-Aminobutyraldehyde + NAD+ + H2O <=> 4-Aminobutanoate + NADH + H+ (R02549, EC 1.2.1.3). Catalysed by aldehyde dehydrogenase (NAD+): ywdH.
